N-acetylneuraminate degradation in Parathermosynechococcus lividus PCC 6715

Class: Amino-sugar metabolism. Proteins placed by automatic annotation (unreviewed entries).

Sub-pathway: D-fructose 6-phosphate from N-acetylneuraminate
Step 3 of 5: N-acylglucosamine-6-phosphate 2-epimerase (EC 5.1.3.9). Genes: nanE (BRW62_06040, A0A2D2Q510)
  an N-acyl-D-glucosamine 6-phosphate = an N-acyl-D-mannosamine 6-phosphate [RHEA:23932]
